One subsystem of 2817478.3 (emmamglass/ProbioticsAndWomensHealth), a genome-scale metabolic model of Bacillus hominis: 15 reactions and 26 genes.
The model file names no subsystems; reactions are grouped by the subsystem or pathway that their identifiers have in BiGG, VMH, KEGG or MetaCyc, so a group may be only a fragment of its pathway.
Identifiers like bwe:BcerKBAB4_0328 are KEGG genes, often of other species, which seem to stand in for this genome's matching genes.

1. L-Fuculose-1-Phosphate Lactaldehyde-Lyase, EC 4.1.2.17
   L-Fuculose1-phosphate <-> Glycerone-phosphate + L-Lactaldehyde  (cytosol)
   Genes: bwe:BcerKBAB4_0328

2. D-Fructose 1-phosphate D-glyceraldehyde-3-phosphate-lyase, EC 4.1.2.13
   D-fructose-1-phosphate <-> Glycerone-phosphate + D-Glyceraldehyde  (cytosol)
   Genes: bwd:CT694_28680 or dov:DSCO28_33870

3. ATP:D-glyceraldehyde 3-phosphotransferase, EC 2.7.1.28
   ATP + D-Glyceraldehyde <-> ADP + H+ + Glyceraldehyde3-phosphate  (cytosol)
   Genes: bww:bwei_4034 or bce:BC0979 or ban:BA_0965

4. D-Allose-6-Phosphate Aldose-Ketose-Isomerase, EC 5.3.1.-
   D-Allose 6-phosphate <-> Allulose 6-phosphate  (cytosol)
   Genes: dfg:B0537_15720 or pcay:FRD00_24375 or bww:bwei_4461

5. beta-D-Fructan fructohydrolase, EC 3.2.1.80
   Levan + H2O <-> D-Fructose  (cytosol)
   Genes: cpas:Clopa_0908 or marf:CJ739_2575

6. Protein-N(pai)-phosphohistidine:sugar N(pai)-phosphotransferase, EC 2.7.1.69
   D-Fructose + Protein N-pros-phosphohistidine <-> D-fructose-1-phosphate + Protein histidine  (cytosol)
   Genes: btm:MC28_2880 or bto:WQG_5350 or btg:BTB_c54600

7. Fructose-1-Phosphate Kinase, EC 2.7.1.56
   ATP + D-fructose-1-phosphate <-> ADP + H+ + D-fructose-1,6-bisphosphate  (cytosol)
   Genes: bmyo:BG05_2315

8. Protein-N(pai)-phosphohistidine:sugar N(pai)-phosphotransferase, EC 2.7.1.69
   D-Mannitol + Protein N-pros-phosphohistidine <-> 1-O-phosphonato-D-mannitol + Protein histidine  (cytosol)
   Genes: dat:HRM2_08670

9. Protein-N(pai)-phosphohistidine:sugar N(pai)-phosphotransferase, EC 2.7.1.69
   beta-D-Mannose + Protein N-pros-phosphohistidine <-> D-mannose-6-phosphate + Protein histidine  (cytosol)
   Genes: lzh:D1B17_12095

10. D-mannose-6-phosphate aldose-ketose-isomerase, EC 5.3.1.8
   D-mannose-6-phosphate <-> 6-O-phosphonato-beta-D-fructofuranose  (cytosol)
   Genes: bww:bwei_5424 or bcf:bcf_26370

11. D-Mannose 6-phosphate 1,6-phosphomutase, EC 5.4.2.8
   D-Mannose1-phosphate <-> D-mannose-6-phosphate  (cytosol)
   Genes: bmyo:BG05_1751

12. Mannose-1-Phosphate Guanylyltransferase, EC 2.7.7.13
   D-Mannose1-phosphate + GTP -> PPi + GDP-mannose  (cytosol)
   Genes: bww:bwei_5425 or bmyo:BG05_1751 or ful:C4N20_04100

13. GDP-D-mannose 4,6-dehydratase, EC 4.2.1.47
   GDP-mannose -> GDP-4-dehydro-D-rhamnose + H2O  (cytosol)
   Genes: bww:bwei_5434 or hty:BN2458_PEG0800

14. GDP-L-fucose synthase, EC 1.1.1.271
   NADPH + H+ + GDP-4-dehydro-D-rhamnose <-> GDP-L-fucose + NADP  (cytosol)
   Genes: bww:bwei_5435

15. L-fucose:NAD+ 1-oxidoreductase, EC 1.1.1.122
   L-Fucose + NAD <-> L-Fucono-1,5-lactone + NADH + H+  (cytosol)
   Genes: hadh:FRZ61_39140

Genes: bwe:BcerKBAB4_0328, dfg:B0537_15720, pcay:FRD00_24375, bww:bwei_4461, cpas:Clopa_0908, marf:CJ739_2575, dat:HRM2_08670, bww:bwei_5434, hty:BN2458_PEG0800, btm:MC28_2880, bto:WQG_5350, btg:BTB_c54600, bwd:CT694_28680, dov:DSCO28_33870, bmyo:BG05_2315, bww:bwei_5425, bmyo:BG05_1751, ful:C4N20_04100, bww:bwei_4034, bce:BC0979, ban:BA_0965, bww:bwei_5424, bcf:bcf_26370, lzh:D1B17_12095, bww:bwei_5435, hadh:FRZ61_39140

Subsystem: Fructose and mannose metabolism